One subsystem of EMBL GEMs Perlucidibaca aquatica BK296, a genome-scale metabolic model of Perlucidibaca aquatica BK296: 22 reactions and 21 genes.
The model file names no subsystems; reactions are grouped by the subsystem or pathway that their identifiers have in BiGG, VMH, KEGG or MetaCyc, so a group may be only a fragment of its pathway.

reaction | equation | compartment | EC | gene rule | PMID
Adenylosuccinate synthase | L-Aspartate + GTP + IMP -> N6-(1,2-Dicarboxyethyl)-AMP + GDP + 2 H+ + Phosphate | cytosol | 6.3.4.4 | WP_068857534.1 | -
Adenylsuccinate lyase | N6-(1,2-Dicarboxyethyl)-AMP <-> AMP + Fumarate | cytosol | 4.3.2.2 | WP_068859692.1 | -
Adenylosuccinate lyase | (S)-2-[5-Amino-1-(5-phospho-D-ribosyl)imidazole-4-carboxamido]succinate <-> 5-Amino-1-(5-Phospho-D-ribosyl)imidazole-4-carboxamide + Fumarate | cytosol | 4.3.2.2 | WP_068859692.1 | -
Phosphoribosylaminoimidazolecarboxamide formyltransferase | 10-Formyltetrahydrofolate + 5-Amino-1-(5-Phospho-D-ribosyl)imidazole-4-carboxamide <-> 5-Formamido-1-(5-phospho-D-ribosyl)imidazole-4-carboxamide + 5,6,7,8-Tetrahydrofolate | cytosol | 2.1.2.3 | WP_068860958.1 | -
IMP cyclohydrolase | H2O + IMP <-> 5-Formamido-1-(5-phospho-D-ribosyl)imidazole-4-carboxamide | cytosol | 3.5.4.10 | WP_068860958.1 | -
Phosphoribosylglycinamide formyltransferase | 10-Formyltetrahydrofolate + N1-(5-Phospho-D-ribosyl)glycinamide <-> N2-Formyl-N1-(5-phospho-D-ribosyl)glycinamide + H+ + 5,6,7,8-Tetrahydrofolate | cytosol | 2.1.2.2 | WP_068858340.1 | -
Phosphoribosylformylglycinamidine synthase | ATP + N2-Formyl-N1-(5-phospho-D-ribosyl)glycinamide + L-Glutamine + H2O -> ADP + 2-(Formamido)-N1-(5-phospho-D-ribosyl)acetamidine + L-Glutamate + H+ + Phosphate | cytosol | 6.3.5.3 | WP_068860207.1 | -
Phosphoribosylaminoimidazole synthase | ATP + 2-(Formamido)-N1-(5-phospho-D-ribosyl)acetamidine -> ADP + 5-amino-1-(5-phospho-D-ribosyl)imidazole + 2 H+ + Phosphate | cytosol | 6.3.3.1 | WP_068860582.1 | -
Aspartate carbamoyltransferase | L-Aspartate + Carbamoyl phosphate -> N-Carbamoyl-L-aspartate + H+ + Phosphate | cytosol | 2.1.3.2 | WP_068857835.1 | -
Dihydroorotase | (S)-Dihydroorotate + H2O <-> N-Carbamoyl-L-aspartate + H+ | cytosol | 3.5.2.3 | WP_068857836.1 or WP_068860575.1 | -
CTP synthase (glutamine) | ATP + L-Glutamine + H2O + UTP -> ADP + CTP + L-Glutamate + 2 H+ + Phosphate | cytosol | 6.3.4.2 | WP_068860233.1 | -
Dihydoorotic acid dehydrogenase (quinone8) | (S)-Dihydroorotate + Ubiquinone-8 -> Orotate + Ubiquinol-8 | cytosol | - | WP_068859410.1 | -
Orotate phosphoribosyltransferase | Orotidine 5'-phosphate + Diphosphate <-> Orotate + 5-Phospho-alpha-D-ribose 1-diphosphate | cytosol | 2.4.2.10 | WP_068857829.1 | -
Glutamine phosphoribosyldiphosphate amidotransferase | L-Glutamine + H2O + 5-Phospho-alpha-D-ribose 1-diphosphate -> L-Glutamate + Diphosphate + 5-Phospho-beta-D-ribosylamine | cytosol | 2.4.2.14 | WP_068858747.1 | -
Phosphoribosylglycinamide synthase | ATP + Glycine + 5-Phospho-beta-D-ribosylamine <-> ADP + N1-(5-Phospho-D-ribosyl)glycinamide + H+ + Phosphate | cytosol | 6.3.4.13 | WP_068860956.1 | -
GAR transformylase-T | ATP + Formate + N1-(5-Phospho-D-ribosyl)glycinamide -> ADP + N2-Formyl-N1-(5-phospho-D-ribosyl)glycinamide + H+ + Phosphate | cytosol | 2.1.2.- | WP_068860181.1 | -
Dihydroorotic acid (menaquinone-8) | (S)-Dihydroorotate + Menaquinone 8 -> Menaquinol 8 + Orotate | cytosol | - | WP_068859410.1 | -
Dihydoorotic acid dehydrogenase  irreversible | (S)-Dihydroorotate + O2 -> Hydrogen peroxide + Orotate | cytosol | 1.3.99.11 | WP_068859410.1 | -
IMP dehydrogenase | H2O + IMP + NAD+ -> H+ + NADH + Xanthosine 5'-phosphate | cytosol | 1.1.1.205 | WP_068857496.1 or WP_068857730.1 or WP_068858255.1 | -
GMP synthase | ATP + L-Glutamine + H2O + Xanthosine 5'-phosphate -> AMP + L-Glutamate + GMP + 2 H+ + Diphosphate | cytosol | 6.3.5.2 | WP_068858256.1 | -
Orotidine-5'-phosphate decarboxylase | H+ + Orotidine 5'-phosphate -> CO2 + UMP | cytosol | 4.1.1.23 | WP_068859326.1 | -
Phosphoribosylaminoimidazolesuccinocarboxamide synthase | 5-amino-1-(5-phospho-D-ribosyl)imidazole-4-carboxylate + L-Aspartate + ATP -> (S)-2-[5-Amino-1-(5-phospho-D-ribosyl)imidazole-4-carboxamido]succinate + ADP + H+ + Phosphate | cytosol | 6.3.2.6 | WP_068858565.1 | -

Genes: WP_068859692.1, WP_068857534.1, WP_068860958.1, WP_068857835.1, WP_068860233.1, WP_068859410.1, WP_068857836.1, WP_068860575.1, WP_068858340.1, WP_068860181.1, WP_068858747.1, WP_068858256.1, WP_068857496.1, WP_068857730.1, WP_068858255.1, WP_068859326.1, WP_068857829.1, WP_068860956.1, WP_068860582.1, WP_068858565.1, WP_068860207.1

Subsystem: Purine and Pyrimidine Biosynthesis